reductive glycine pathway of autotrophic CO2 fixation in Pleurocladia lacustris
Subsystem of phaeogem Pleurocladia lacustris, a genome-scale metabolic model of Pleurocladia lacustris. It holds 5 reactions and 10 genes.

1. Acetate:CoA ligase (AMP-forming)
   CoA + acetate + ATP <=> acetyl-CoA + diphosphate + AMP  (cytosol)
   Genes: (P_lacustris_contig146_3150_1) or (P_lacustris_contig189_5210_1)

2. Formate:tetrahydrofolate ligase (ADP-forming)
   a tetrahydrofolate + ATP + formate => an N10-formyltetrahydrofolate + ADP + phosphate  (cytosol)
   Genes: (P_lacustris_contig124_1750_1) or (P_lacustris_contig270_8067_1) or (P_lacustris_contig511_11496_1 and P_lacustris_contig124_1750_1) or (P_lacustris_contig374_9633_1)

3. 5,10-Methenyltetrahydrofolate 5-hydrolase(decyclizing)
   a 5,10-methenyltetrahydrofolate + H2O <=> an N10-formyltetrahydrofolate + H+  (cytosol)
   Genes: (P_lacustris_contig124_1750_1) or (P_lacustris_contig270_8067_1) or (P_lacustris_contig511_11496_1 and P_lacustris_contig124_1750_1) or (P_lacustris_contig1223_1667_1) or (P_lacustris_contig374_9633_1)

4. glycine synthase
   glycine + a tetrahydrofolate + NAD+ <=> a 5,10-methylenetetrahydrofolate + ammonium + CO2 + NADH  (cytosol)
   Genes: (P_lacustris_contig573_12193_1) or (P_lacustris_contig573_12194_1)

5. 5,10-methylenetetrahydrofolate:NADP+ oxidoreductase
   a 5,10-methylenetetrahydrofolate + NADP+ <=> a 5,10-methenyltetrahydrofolate + NADPH  (cytosol)
   Genes: (P_lacustris_contig124_1750_1) or (P_lacustris_contig270_8067_1) or (P_lacustris_contig511_11496_1 and P_lacustris_contig124_1750_1) or (P_lacustris_contig1794_4826_1) or (P_lacustris_contig1223_1667_1) or (P_lacustris_contig374_9633_1)